Complex: Predicted complex C6orf136-PAXX
Organism: Homo sapiens
Complex Portal accession: CPX-22309

Components:
1. C6orf136 (Uncharacterized protein C6orf136, UniProt Q5SQH8)
2. PAXX (Protein PAXX, UniProt Q9BUH6)

hu.MAP: huMAP3_01320.1
Evidence: machine learning method evidence used in automatic assertion (ECO:0008004)